Organism: Prasinoderma coloniale
Source: MapMan bin assignment (PLAZA 5.0)

Complex (1):
PRCOL_00005870

MapMan bin: Multi-process regulation > circadian clock system > evening element regulation
Identifier: 27.1.6
Parent bin: Multi-process regulation > circadian clock system
Child terms with annotated genes: Multi-process regulation > circadian clock system > evening element regulation > Evening Complex (EC) (1)
